# Cytoskeleton organisation > nuclear dynamics > nuclear shape determination > regulatory factor (NEAP)

Organism: Solanum tuberosum
Source: MapMan bin assignment (PLAZA 5.0)

Genes assigned to this bin (1):
- LOC102584548 (myosin-11-like)

Identifier: 20.4.3.3
Parent bin: Cytoskeleton organisation > nuclear dynamics > nuclear shape determination
